MapMan bin: Vesicle trafficking > post-Golgi trafficking > clathrin coated vesicle (CCV) machinery > AP-4 vacuole cargo adaptor complex > large subunit epsilon (AP4E)
Species: Zea mays
Database: MapMan bin assignment (PLAZA 5.0)
Identifier: 22.3.1.5.1
Parent bin: Vesicle trafficking > post-Golgi trafficking > clathrin coated vesicle (CCV) machinery > AP-4 vacuole cargo adaptor complex

Genes assigned to this bin (2):
- LOC100383591 (uncharacterized LOC100383591)
- LOC103636362 (AP-4 complex subunit epsilon)
